# Solute transport > channels > copper cation channel (COPT)

Organism: Lolium perenne
Source: MapMan bin assignment (PLAZA 5.0)

Genes assigned to this bin (3):
- V3.Lp_chr5_0G13566
- V3.Lp_scaffold_5733G4
- V3.Lp_chr2_0G16508

Identifier: 24.3.12
Parent bin: Solute transport > channels
